# Pinene, camphor and geraniol degradation - Francisella halioticida
KEGG pathway fha00907
Organism: Francisella halioticida (Prokaryotes > Bacteria > other Gammaproteobacteria > Francisella)
The steps and any description are KEGG's general ones. This genome's genes are matched to them by orthology.
Class: Metabolism > Metabolism of terpenoids and polyketides

Reactions
- 7-Methyl-3-oxo-6-octenoyl-CoA => 5-Methylhex-4-enoyl-CoA. 7-Methyl-3-oxo-6-octenoyl-CoA + CoA <=> 5-Methylhex-4-enoyl-CoA + Acetyl-CoA (R08091, EC 2.3.1.16). Catalysed by acetyl-CoA acyltransferase: CDV26_09210.
- 5-Methyl-3-oxo-4-hexenoyl-CoA => 3-Methylcrotonyl-CoA. 5-Methyl-3-oxo-4-hexenoyl-CoA + CoA <=> 3-Methylcrotonyl-CoA + Acetyl-CoA (R08095, EC 2.3.1.16). Catalysed by acetyl-CoA acyltransferase: CDV26_09210.
